Serotonin biosynthesis in Pipistrellus kuhlii

Class: Aromatic compound metabolism. Proteins placed by automatic annotation (unreviewed entries).

Sub-pathway: serotonin from L-tryptophan
Step 1 of 2: tryptophan 5-monooxygenase (EC 1.14.16.4). Genes: mPipKuh1_017914 (A0A7J7ZMY8)
  (6R)-L-erythro-5,6,7,8-tetrahydrobiopterin + L-tryptophan + O2 = 5-hydroxy-L-tryptophan + (4aS,6R)-4a-hydroxy-L-erythro-5,6,7,8-tetrahydrobiopterin [RHEA:16709]
